Organism: Elaeis guineensis
Source: MapMan bin assignment (PLAZA 5.0)

Component KAE1 (2):
p5.00_sc00001_p0122 p5.00_sc00039_p0173

Component BUD32 (1):
p5.00_sc00217_p0032

Component PCC1 (3):
p5.00_sc00018_p0127, p5.00_sc00022_p0097, p5.00_sc18390_p0001

MapMan bin: RNA processing > RNA modification > N6-threonylcarbamoylation > KEOPS/EKC threonylcarbamoyl-AMP synthase complex
Identifier: 16.5.2.2
Parent bin: RNA processing > RNA modification > N6-threonylcarbamoylation
Child terms with annotated genes: RNA processing > RNA modification > N6-threonylcarbamoylation > KEOPS/EKC threonylcarbamoyl-AMP synthase complex > component KAE1 (2); RNA processing > RNA modification > N6-threonylcarbamoylation > KEOPS/EKC threonylcarbamoyl-AMP synthase complex > component BUD32 (1); RNA processing > RNA modification > N6-threonylcarbamoylation > KEOPS/EKC threonylcarbamoyl-AMP synthase complex > component PCC1 (3)
